EIF5A hypusination in Hapsidospora chrysogenum ATCC 11550

Class: Protein modification. Proteins placed by automatic annotation (unreviewed entries).

Member: deoxyhypusine monooxygenase (EC 1.14.99.29). Genes: LIA1 (ACRE_052120, A0A086T3S6)
  [eIF5A protein]-deoxyhypusine + AH2 + O2 = [eIF5A protein]-hypusine + A + H2O [RHEA:14101]
